Clusters of the STRING functional association network
Organism: Saccharolobus islandicus REY15A

Tryptophan biosynthetic process: trpC, SIRE_RS06020, trpE, trpF, trpD, trpA
Chorismate metabolic process, and Tyrosine metabolic process: aroD, aroA, aroK, aroC, aroE, aroB, aroF, SIRE_RS08615, SIRE_RS08635, SIRE_RS08645, SIRE_RS08670
Chorismate metabolic process, and Tyrosine metabolic process: aroA, aroC, aroB, aroF, SIRE_RS08615
Monobactam biosynthesis, and Archaeal Nre: SIRE_RS00410, SIRE_RS06085, asd, SIRE_RS06095, SIRE_RS06100, SIRE_RS11060, SIRE_RS11205
Arginine metabolic process, and Lysine biosynthesis enzyme LysX: SIRE_RS04860, SIRE_RS04865, lysX, argH, argG, SIRE_RS06975, SIRE_RS06980, lysK, lysJ, lysW/argW, lysM, lysZ, lysY, SIRE_RS09445
Arginine biosynthesis, and Lysine biosynthetic process via aminoadipic acid: argH, argG, lysK, lysJ, lysX, lysW/argW, lysM, lysZ, lysY, SIRE_RS09445
Arginine biosynthesis: argH, argG, lysJ, lysZ, lysY
Mixed, incl. Thiamine metabolism, and Thiamine biosynthetic process: SIRE_RS00110, thiD, SiRe_0754, SiRe_0755, adkA, SIRE_RS07790, SIRE_RS14730, SIRE_RS07795, SIRE_RS07800, SIRE_RS07805, SIRE_RS14735, SIRE_RS07810, SIRE_RS07815, thi4, kae1, SIRE_RS07965, SIRE_RS08940, SIRE_RS09975, tenA, SIRE_RS13555
Thiamine metabolism, and EKC/KEOPS complex: SIRE_RS00110, thiD, SiRe_0754, SiRe_0755, adkA, SIRE_RS07810, thi4, kae1, SIRE_RS07965, SIRE_RS08940, SIRE_RS09975, tenA, SIRE_RS13555
Thiamine metabolic process: SIRE_RS00110, thiD, SiRe_0755, tenA
Adenylate kinase activity, and Thiamine metabolism: adkA, SIRE_RS07810, SIRE_RS08940, SIRE_RS09975, SIRE_RS13555
Mixed, incl. Flagellum site-determining protein YlxH/ Fe-S cluster assembling factor NBP35, and Serine-type endopeptidase activity: SIRE_RS07795, SIRE_RS07800, SIRE_RS07805, SIRE_RS14735, SIRE_RS07815
Mixed, incl. Topoisomerase, and RNA ligase activity: SIRE_RS05615, creN7, SIRE_RS05640, top6A, top6B, dys, rtcB, SIRE_RS05675, SIRE_RS05680, SIRE_RS06690
Topoisomerase, and Peptidyl-lysine modification: top6A, top6B, dys, SIRE_RS05675, SIRE_RS05680
Mixed, incl. Base excision repair, and DEAD/H associated: SIRE_RS00495, SIRE_RS00660, SIRE_RS00665, SIRE_RS09585, SIRE_RS09590, SIRE_RS09595, SIRE_RS09600, SIRE_RS09605, SIRE_RS13455, SIRE_RS13460, SIRE_RS13465, SIRE_RS13470, SIRE_RS13475
Base excision repair, and Aminopeptidase N-type: SIRE_RS00495, SIRE_RS09590, SIRE_RS13460, SIRE_RS13465, SIRE_RS13470, SIRE_RS13475
Mixed, incl. DEAD/H associated, and Cysteine biosynthetic process: SIRE_RS00660, SIRE_RS00665, SIRE_RS09585, SIRE_RS09595, SIRE_RS09600, SIRE_RS09605
Mixed, incl. NatA complex, and RIO1 family: coaBC, rimI, SIRE_RS12665, SIRE_RS13125, SIRE_RS13130
Mixed, incl. DNA repair, and Potassium: nurA, rad50, mre11, herA, SIRE_RS00320, nnrE, SIRE_RS00455, cdr, SIRE_RS00465, SIRE_RS00470, SIRE_RS00475, SIRE_RS00480, SIRE_RS06190, SIRE_RS06195, SIRE_RS06200, SIRE_RS06210, SIRE_RS06215, SIRE_RS09255
Mixed, incl. DNA repair, and Potassium: nurA, rad50, mre11, herA, SIRE_RS00320, nnrE, SIRE_RS06190, SIRE_RS06195, SIRE_RS06200, SIRE_RS06210, SIRE_RS06215, SIRE_RS09255
Mixed, incl. DNA damage sensor activity, and Exonuclease: SIRE_RS06190, SIRE_RS06195, SIRE_RS06200, SIRE_RS06210, SIRE_RS06215, SIRE_RS09255
Double-strand break repair, and Ferritin-like diiron domain: nurA, rad50, mre11, herA, SIRE_RS00320
Mixed, incl. Thiolester hydrolase activity, and Pyridine nucleotide-disulphide oxidoreductase, dimerisation domain: SIRE_RS00455, cdr, SIRE_RS00465, SIRE_RS00470, SIRE_RS00475, SIRE_RS00480
Pyruvate metabolism, and Valine, leucine and isoleucine biosynthesis: SIRE_RS00160, ppcA, thrB, SIRE_RS00835, SIRE_RS00875, SIRE_RS01005, SIRE_RS01265, SIRE_RS01270, SIRE_RS01275, leuD, leuC, SIRE_RS01475, SIRE_RS01715, SIRE_RS01720, SIRE_RS01725, SIRE_RS01840, SIRE_RS01845, SIRE_RS01850, SIRE_RS01855, SIRE_RS01905, SIRE_RS01985, pckG, SIRE_RS02415, SIRE_RS03325, SIRE_RS03490, SIRE_RS03615, SIRE_RS03665, SIRE_RS03735, ilvC, SIRE_RS05170, pyk, lysS, SIRE_RS05635, ppsA, thrC, ahcY, SIRE_RS06525, SIRE_RS06855, SIRE_RS06885, SIRE_RS07255, SIRE_RS07625, SIRE_RS07680, metE, SIRE_RS08080, ilvA, cimA, SIRE_RS10340, SIRE_RS10625, ilvD, SIRE_RS11065, SIRE_RS11830, acs, porB, SIRE_RS12060, SIRE_RS12065, SIRE_RS12070, SIRE_RS12420, SIRE_RS12425, SIRE_RS13240
Pyruvate metabolism, and Valine, leucine and isoleucine degradation: SIRE_RS00160, ppcA, SIRE_RS00875, SIRE_RS01265, SIRE_RS01270, SIRE_RS01275, SIRE_RS01475, SIRE_RS01715, SIRE_RS01720, SIRE_RS01725, SIRE_RS01840, SIRE_RS01845, SIRE_RS01850, SIRE_RS01855, SIRE_RS01905, pckG, SIRE_RS02415, SIRE_RS03325, SIRE_RS03490, SIRE_RS03615, SIRE_RS03665, SIRE_RS03735, SIRE_RS05170, pyk, SIRE_RS05635, ppsA, SIRE_RS06855, SIRE_RS10625, SIRE_RS11065, SIRE_RS11830, acs, porB, SIRE_RS12060, SIRE_RS12065, SIRE_RS12070, SIRE_RS12420, SIRE_RS12425, SIRE_RS13240
Propanoate metabolism, and 3-hydroxyisobutyrate dehydrogenase-related: SIRE_RS00160, SIRE_RS00875, SIRE_RS01265, SIRE_RS01270, SIRE_RS01275, SIRE_RS01475, SIRE_RS01715, SIRE_RS01720, SIRE_RS01725, SIRE_RS01840, SIRE_RS01845, SIRE_RS01850, SIRE_RS01855, SIRE_RS01905, SIRE_RS02415, SIRE_RS03325, SIRE_RS03490, SIRE_RS03615, SIRE_RS03665, SIRE_RS03735, pyk, SIRE_RS05635, SIRE_RS06855, SIRE_RS10625, acs, porB, SIRE_RS12060, SIRE_RS12065, SIRE_RS12070, SIRE_RS12420, SIRE_RS12425
acetate-CoA ligase activity, and Valine, leucine and isoleucine degradation: SIRE_RS00160, SIRE_RS00875, SIRE_RS01265, SIRE_RS01270, SIRE_RS01275, SIRE_RS01475, SIRE_RS01905, SIRE_RS03325, SIRE_RS03490, SIRE_RS03615, SIRE_RS03665, SIRE_RS03735, SIRE_RS06855, SIRE_RS12420, SIRE_RS12425
acetate-CoA ligase activity, and Thiolase, conserved site: SIRE_RS00875, SIRE_RS01475, SIRE_RS01905, SIRE_RS03325, SIRE_RS03490, SIRE_RS03615, SIRE_RS03665, SIRE_RS03735, SIRE_RS12420, SIRE_RS12425
acetate-CoA ligase activity, and CoA-binding: SIRE_RS03325, SIRE_RS03490, SIRE_RS03615, SIRE_RS12420, SIRE_RS12425
Oxidoreductase activity, acting on the aldehyde or oxo group of donors, iron-sulfur protein as acceptor: SIRE_RS01715, SIRE_RS01720, SIRE_RS01725, SIRE_RS01850, SIRE_RS01855, pyk, porB, SIRE_RS12060, SIRE_RS12065, SIRE_RS12070
2-oxoacid:acceptor oxidoreductase, delta subunit, pyruvate/2-ketoisovalerate, and 2-oxoacid:acceptor oxidoreductase, gamma subunit, pyruvate/2-ketoisovalerate: SIRE_RS01725, porB, SIRE_RS12060, SIRE_RS12065, SIRE_RS12070
Mixed, incl. Malate dehydrogenase activity, and Phosphoenolpyruvate carboxykinase activity: ppcA, pckG, SIRE_RS05170, ppsA, SIRE_RS11065, SIRE_RS11830, SIRE_RS13240
Valine, leucine and isoleucine biosynthesis, and Threonine biosynthetic process: thrB, SIRE_RS00835, SIRE_RS01005, leuD, leuC, SIRE_RS01985, ilvC, lysS, thrC, ahcY, SIRE_RS06525, SIRE_RS06885, SIRE_RS07255, SIRE_RS07625, SIRE_RS07680, metE, SIRE_RS08080, ilvA, cimA, SIRE_RS10340, ilvD
Valine, leucine and isoleucine biosynthesis: SIRE_RS01005, leuD, leuC, SIRE_RS01985, ilvC, lysS, SIRE_RS06525, SIRE_RS07255, cimA, SIRE_RS10340, ilvD
Leucine metabolic process: SIRE_RS01005, leuD, leuC, lysS, SIRE_RS06525
Pantothenate and CoA biosynthesis: SIRE_RS01985, ilvC, SIRE_RS07255, SIRE_RS10340, ilvD
UROD/MetE-like superfamily, and Threonine biosynthetic process: thrB, SIRE_RS00835, ahcY, SIRE_RS06885, metE, SIRE_RS08080
Pentose phosphate pathway, and Glycolysis: SIRE_RS00255, SIRE_RS00450, SIRE_RS01190, prs, rpiA, eno, SIRE_RS05970, pdxT, pdxS, pgk, gap, apgM, SIRE_RS08620, SIRE_RS08625, fbp, rbsK, SIRE_RS10280, gdh, gapN, gdh-2, bgaS, gdh-3, SIRE_RS12015, tpiA
Glycolytic process, and NADP+ binding: SIRE_RS00255, SIRE_RS00450, eno, SIRE_RS05970, pgk, gap, apgM, fbp, SIRE_RS10280, gdh, gapN, gdh-2, bgaS, gdh-3, SIRE_RS12015, tpiA
Glycolytic process, and Acyl-CoA reductase (LuxC): SIRE_RS00255, SIRE_RS00450, eno, SIRE_RS05970, pgk, gap, apgM, fbp, SIRE_RS10280, gapN, tpiA
